Vancomycin resistance - Candidatus Nitrospira kreftii
KEGG pathway nkf01502
Organism: Candidatus Nitrospira kreftii (Prokaryotes > Bacteria > Nitrospirota > Nitrospira)
Genes are placed on KEGG's reference pathway by orthology. The organism may not use every step.
Class: Human Diseases > Drug resistance: antimicrobial

Genes
Nkreftii_003002: D-alanine--D-alanine ligase [K01921; EC 6.3.2.4]
Nkreftii_003389: D-alanine:D-alanine ligase [K01921; EC 6.3.2.4]
Nkreftii_003617: D-alanine--D-alanine ligase [K01921; EC 6.3.2.4]
Nkreftii_001838: Alanine racemase [K01775; EC 5.1.1.1]
Nkreftii_003396: UDP-N-acetylmuramoyl-tripeptide--D-alanyl-D-alani ne ligase [K01929; EC 6.3.2.10]
Nkreftii_003395: phospho-N-acetylmuramoyl-pentapeptide transferase [K01000; EC 2.7.8.13]
Nkreftii_003392: UDP-N-acetylglucosamine--N-acetylmuramyl-(pentape ptide) pyrophosphoryl-undecaprenol N-acetylglucosamine transferase [K02563; EC 2.4.1.227]
